Organism: Neorhodopirellula pilleata. Proteins placed by automatic annotation (unreviewed entries).

Sub-pathway: UDP from UMP (UMPK route)
Step 1 of 1: UMP kinase (EC 2.7.4.22). Genes: pyrH (Pla100_38130, A0A5C6A775)
  UMP + ATP = UDP + ADP [RHEA:24400]

Sub-pathway: CTP from UDP
Step 2 of 2: CTP synthase (glutamine hydrolyzing) (EC 6.3.4.2). Genes: pyrG (Pla100_30930, A0A5C6A653)
  UTP + L-glutamine + ATP + H2O = CTP + L-glutamate + ADP + phosphate + 2 H(+) [RHEA:26426]
  UTP + NH4(+) + ATP = CTP + ADP + phosphate + 2 H(+) [RHEA:16597]
  L-glutamine + H2O = L-glutamate + NH4(+) [RHEA:15889]

Pathway: CTP biosynthesis via de novo pathway (pyrimidine metabolism) in Neorhodopirellula pilleata.
